MapMan bin: DNA damage response > homologous recombination repair (HR) > Smc5-Smc6 complex > NSE1-NSE3-NSE4 subcomplex > component NSE3
Species: Utricularia gibba
Database: MapMan bin assignment (PLAZA 5.0)
Identifier: 14.3.6.2.3
Parent bin: DNA damage response > homologous recombination repair (HR) > Smc5-Smc6 complex > NSE1-NSE3-NSE4 subcomplex

Genes assigned to this bin (1):
- unitig_22.g6705
